Organism: Herbaspirillum seropedicae SmR1. Proteins placed by automatic annotation (unreviewed entries).

Member: UDP-glucose 4-epimerase (EC 5.1.3.2). Genes: galE (Hsero_2010, D8ISG7), galE (Hsero_4409, D8IVR8)
  UDP-alpha-D-glucose = UDP-alpha-D-galactose [RHEA:22168]

Pathway: galactose metabolism (carbohydrate metabolism) in Herbaspirillum seropedicae SmR1.
